L-alanine degradation via transaminase pathway in Lodderomyces elongisporus NRRL YB-4239

Class: Amino-acid degradation. Proteins placed by automatic annotation (unreviewed entries).

Other members. Genes: LELG_02633 (A5DZ46)
